glutathione-glutaredoxin redox reactions

Organism: Oryza sativa japonica
Source: OryzaCyc PMN 17 (computationally predicted pathway/genome database)

Steps:
1. 2 glutathione + Ox-Glutaredoxins => glutathione disulfide + Red-Glutaredoxins (EC 1.8.4; PRODISULFREDUCT-A-RXN; spontaneous)
2. Protein-Ox-Disulfides + Red-Glutaredoxins => Protein-Red-Disulfides + Ox-Glutaredoxins (EC 1.8.4; RXN0-7271)
   no enzyme is linked to this step in the database

Identifier: GLUT-REDOX-PWY
Pathway class: Reductant Biosynthesis
References: PMID 11544348

Summary:
Supporting evidence for this pathway in Oryza sativa Japonica Group: This pathway is on the list of Ubiquitous Plant Pathways (UPP) that was generated for the COMET project, which includes pathways that are thought to be present in all or most land plants. All UPP pathways are automatically imported into databases regardless of Pathologic predictions. Summary from MetaCyc: General Background Thiols play several major roles in the cell; they help maintain the redox balance, keep a reduced environment, fight reactive oxygen and nitrogen species, and they are involved in the detoxification of many other toxins and stress-inducing factors (see glutathione-mediated detoxification I). In most organisms, the major thiol is the tripeptide glutathione (γ-Glu-Cys-Gly, known as GSH), whose intracellular concentration ranges from 0.5-10 mM (see γ-glutamyl cycle). Most of the glutathione pool is kept in its reduced form. For example, in Escherichia coli, the ratio of reduced to oxidized glutathione is 200:1 [PMID 11544348]. The functionality of GSH largely depends on its being in a reduced form. About This Pathway Oxidative damage to proteins often results in the formation of mixed disulfides within the polypetides. A primary defense against this damage is mediated by the action of GSH-dependent thiol-disulfide oxidoreductases, also called thioltransferases and best known as glutaredoxins (Grx). These proteins reduce the protein disulfide groups back to their native form [PMID 9571241] (an example for these proteins is RED-GLUTAREDOXIN from Escherichia coli). The glutaredoxins, which are oxidized during this process, are reduced back to active form with electrons that are donated by reduced GSH molecules. In this reaction, two molecules of the reduced form GSH are oxidized, condensing into the single molecule glutathione disulfide. The disulfide is reduced back into two individual GSH molecules by the action of the enzyme EC 1.8.1.7. Another redox cycle involving glutathione, which is found in eukaryotic organisms, is described in glutathione-peroxide redox reactions.
